GMP biosynthesis in [Actinomadura] parvosata subsp. kistnae

Class: Purine metabolism. Proteins placed by automatic annotation (unreviewed entries).

Sub-pathway: GMP from XMP (L-Gln route)
Step 1 of 1: GMP synthase (glutamine-hydrolyzing) (EC 6.3.5.2). Genes: guaA (BKM31_40175, A0A1V0A9L6)
  XMP + L-glutamine + ATP + H2O = GMP + L-glutamate + AMP + diphosphate + 2 H(+) [RHEA:11680]
